L-asparagine biosynthesis in Theropithecus gelada

Class: Amino-acid biosynthesis. Proteins placed by automatic annotation (unreviewed entries).

Sub-pathway: L-asparagine from L-aspartate (L-Gln route)
Step 1 of 1: asparagine synthase (glutamine-hydrolyzing) (EC 6.3.5.4). Genes: ASNS (A0A8D2GCW3)
  L-aspartate + L-glutamine + ATP + H2O = L-asparagine + L-glutamate + AMP + diphosphate + H(+) [RHEA:12228]
